Citric Acid Cycle in Croceicoccus mobilis Ery22
Subsystem of EMBL GEMs Croceicoccus mobilis Ery22, a genome-scale metabolic model of Croceicoccus mobilis Ery22. It holds 11 reactions and 11 genes.
The model file names no subsystems; reactions are grouped by the subsystem or pathway that their identifiers have in BiGG, VMH, KEGG or MetaCyc, so a group may be only a fragment of its pathway.

1. Oxoglutarate dehydrogenase (dihydrolipoamide S-succinyltransferase) (AKGDb), EC 2.3.1.61
   CoA + S Succinyldihydrolipoamide -> Succinyl-CoA + Dihydrolipoamide  (cytosol)
   Genes: WP_066775239.1

2. Succinyl-CoA synthetase (ADP-forming) (SUCOAS), EC 6.2.1.5
   ATP + CoA + Succinate <-> ADP + Phosphate + Succinyl-CoA  (cytosol)
   Genes: WP_066773190.1 and WP_066775242.1

3. Fumarase (FUM), EC 4.2.1.2
   Fumarate + H2O <-> L-Malate  (cytosol)
   Genes: WP_066774050.1 or WP_066777562.1

4. Malate dehydrogenase (MDH), EC 1.1.1.37
   L-Malate + NAD+ <-> H+ + NADH + Oxaloacetate  (cytosol)
   Genes: WP_066775247.1

5. Citrate synthase (CS), EC 2.3.3.3
   Acetyl-CoA + H2O + Oxaloacetate -> Citrate + CoA + H+  (cytosol)
   Genes: WP_066770236.1

6. Aconitase (ACONT), EC 4.2.1.3
   Citrate <-> Isocitrate  (cytosol)
   Genes: WP_066773036.1

7. Aconitase (half-reaction B, Isocitrate hydro-lyase) (ACONTb), EC 4.2.1.3
   Cis-Aconitate + H2O <-> Isocitrate  (cytosol)
   Genes: WP_066773036.1

8. Isocitrate dehydrogenase (NADP) (ICDHyr), EC 1.1.1.42
   Isocitrate + NADP+ <-> 2-Oxoglutarate + CO2 + NADPH  (cytosol)
   Genes: WP_066776394.1

9. Aconitase (half-reaction A, Citrate hydro-lyase) (ACONTa), EC 4.2.1.3
   Citrate <-> Cis-Aconitate + H2O  (cytosol)
   Genes: WP_066773036.1

10. Citrate lyase (CITL), EC 4.1.3.6
   Citrate -> Acetate + Oxaloacetate  (cytosol)
   Genes: WP_066773627.1

11. Succinate dehydrogenase (SUCD1), EC 1.3.5.1
   FADH2 + Fumarate -> FAD + Succinate  (cytosol)
   Genes: WP_066774612.1